Organism: [Torrubiella] hemipterigena. Proteins placed by automatic annotation (unreviewed entries).

Sub-pathway: XMP from IMP
Step 1 of 1: IMP dehydrogenase (EC 1.1.1.205). Genes: VHEMI04938 (A0A0A1TFB7)
  IMP + NAD(+) + H2O = XMP + NADH + H(+) [RHEA:11708]

Pathway: XMP biosynthesis via de novo pathway (purine metabolism) in [Torrubiella] hemipterigena.
